Hydrogen sulfide biosynthesis in Mycolicibacterium poriferae

Class: Sulfur metabolism. Proteins placed by automatic annotation (unreviewed entries).

Sub-pathway: sulfite from sulfate
Step 1 of 3: sulfate adenylyltransferase (EC 2.7.7.4). Genes: cysD (MPOR_44910, A0A6N4VF56)
  sulfate + ATP + H(+) = adenosine 5'-phosphosulfate + diphosphate [RHEA:18133]
Step 1 of 3: sulfate adenylyltransferase (EC 2.7.7.4); adenylyl-sulfate kinase (EC 2.7.1.25). Genes: cysNC (MPOR_44900, A0A6N4VFT9)
  sulfate + ATP + H(+) = adenosine 5'-phosphosulfate + diphosphate [RHEA:18133]
  adenosine 5'-phosphosulfate + ATP = 3'-phosphoadenylyl sulfate + ADP + H(+) [RHEA:24152]
